# NF-kappa B signaling pathway - Arvicanthis niloticus (African grass rat)
KEGG pathway anu04064
Organism: Arvicanthis niloticus (African grass rat) (Eukaryotes > Animals > Mammals > Rodents)
Genes are placed on KEGG's reference pathway by orthology. The organism may not use every step.
Class: Environmental Information Processing > Signal transduction

Nuclear factor-kappa B (NF-kappa B) is the generic name of a family of transcription factors that function as dimers and regulate genes involved in immunity, inflammation and cell survival. There are several pathways leading to NF-kappa B-activation. The canonical pathway is induced by tumour necrosis factor-alpha (TNF-alpha), interleukin-1 (IL-1) or byproducts of bacterial and viral infections. This pathway relies on IKK- mediated IkappaB-alpha phosphorylation on Ser32 and 36, leading to its degradation, which allows the p50/p65 NF-kappa B dimer to enter the nucleus and activate gene transcription. Atypical pathways are IKK-independent and rely on phosphorylation of IkappaB-alpha on Tyr42 or on Ser residues in IkappaB-alpha PEST domain. The non-canonical pathway is triggered by particular members of the TNFR superfamily, such as lymphotoxin-beta (LT-beta) or BAFF. It involves NIK and IKK-alpha-mediated p100 phosphorylation and processing to p52, resulting in nuclear translocation of p52/RelB heterodimers.

Interactions and regulation (reference wiring, genes placed by orthology)
Zap70 activates Lat by phosphorylation.
Lat activates Plcg1.
Prkcq activates Card10/Card11/Card14 by phosphorylation.
Il1b activates Il1r1.
Il1r1 activates the complex of Irak1/Irak4 + Myd88 + Traf6.
The complex of Irak1/Irak4 + Myd88 + Traf6 activates the complex of Tab1/Tab2/Tab3 + Map3k7.
Syk activates Btk by phosphorylation.
The complex of Btk + Blnk activates Plcg2.
Prkcb activates Card10/Card11/Card14 by phosphorylation.
Tnf activates Tnfrsf1a.
Tnfrsf1a activates the complex of Traf2/Traf5 + Ripk1 + Tradd.
The complex of Traf2/Traf5 + Ripk1 + Tradd activates the complex of Tab1/Tab2/Tab3 + Map3k7.
Eda activates Edar.
Edar binds Edaradd.
Edaradd binds Traf6.
Traf6 activates the complex of Tab1/Tab2/Tab3 + Map3k7.
Eda activates Eda2r.
Eda2r binds the complex of Traf3 + Traf6.
The complex of Traf3 + Traf6 activates the complex of Tab1/Tab2/Tab3 + Map3k7.
117699887 [BIRC2_3] group (117699887 [BIRC2_3], 117699964 [BIRC2_3], 143439696 [BIRC2_3], 143439697 [BIRC2_3]) ubiquitinates Ripk1.
Cyld inhibits Traf6.
Map3k7 activates Ikbkb by phosphorylation.
Ikbkb phosphorylates Nfkbia.
Nfkbia dissociates from the complex of Nfkb1 + Rela.
The complex of Nfkb1 + Rela induces expression of 117699887 [BIRC2_3] group, Xiap, Bcl2l1, Bcl2, Gadd45b/Gadd45g/Gadd45a, Traf1/Traf2, Bcl2a1, Nfkb2, Il1b, Tnf, Tnfaip3, Nfkbia, Ptgs2, 117711540 [CCL4], 117712876 [CXCL1_2_3]/117712987 [CXCL1_2_3]/117713027 [CXCL1_2_3] and Vcam1.
Nfkb1 induces expression of Cflar.
Cd14 activates Tlr4.
Tlr4 activates the complex of Tirap + Myd88 and the complex of Ticam2 + Ticam1.
The complex of Ticam2 + Ticam1 activates the complex of Ripk1 + Traf6.
The complex of Ripk1 + Traf6 activates the complex of Tab1/Tab2/Tab3 + Map3k7.
The complex of Tirap + Myd88 activates the complex of Irak1/Irak4 + Traf6.
The complex of Irak1/Irak4 + Traf6 activates the complex of Tab1/Tab2/Tab3 + Map3k7.
Trim25/117711612 [TRIM25] ubiquitinates Rigi.
Rigi activates Traf2/Traf6.
Traf2/Traf6 activates the complex of Tab1/Tab2/Tab3 + Map3k7.
Ppp1r13l inhibits Rela.
Cd40lg activates Cd40.
Cd40 binds Traf6 and the complex of Traf2 + Traf3.
The complex of Traf2 + Traf3 activates Map3k14.
Map3k14 activates Chuk/117701914 [IKBKA] by phosphorylation.
Chuk/117701914 [IKBKA] activates Nfkb2 by phosphorylation.
117699887 [BIRC2_3] group ubiquitinates Traf3.
Csnk2a1/Csnk2a2/Csnk2b phosphorylates Nfkbia.
Nfkbia dissociates from the complex of Nfkb1 + Rela.
The complex of Nfkb1 + Rela induces expression of Bcl2l1 and Bcl2a1.
Nfkbia dissociates from the complex of Nfkb1 + Rela.
The complex of Nfkb1 + Rela induces expression of Plau and Bcl2l1.
Tnfsf11 activates Tnfrsf11a.
Tnfrsf11a binds the complex of Traf6 + Traf2.
The complex of Traf6 + Traf2 activates Map3k14 and the complex of Tab1/Tab2/Tab3 + Map3k7.
The complex of Lta + Ltb activates Ltbr.
Ltbr binds the complex of Traf2 + Traf5 and the complex of Traf2 + Traf3.
The complex of Traf2 + Traf5 activates Map3k14.
Map3k14 activates the complex of Tab1/Tab2/Tab3 + Map3k7.
The complex of Traf2 + Traf3 activates Map3k14.
Tnfsf14 activates Ltbr.
Tnfsf13b activates Tnfrsf13c.
Tnfrsf13c binds the complex of Traf2 + Traf3.
The complex of Traf2 + Traf3 activates Map3k14 and Btk.
Btk activates the complex of Ikbkg + Chuk/117701914 [IKBKA] + Ikbkb.
Eda2r binds the complex of Traf3 + Traf6.
The complex of Traf3 + Traf6 activates Map3k14.
The complex of Relb + Nfkb2 induces expression of Ccl19, Ccl21, Cxcl12/117701531 [CXCL12], Tnfsf13b and Icam1.

Genes
Plcg1 (117703352): 1-phosphatidylinositol 4,5-bisphosphate phosphodiesterase gamma-1 [K01116; EC 3.1.4.11]
Plau (117704919): urokinase-type plasminogen activator [K01348; EC 3.4.21.73]
Bcl2 (117716348): apoptosis regulator Bcl-2 isoform X1 [K02161]
Bcl2a1 (117693444): bcl-2-related protein A1 [K02162]
Nfkb1 (117707042): nuclear factor NF-kappa-B p105 subunit isoform X1 [K02580]
Ripk1 (117713706): receptor-interacting serine/threonine-protein kinase 1 isoform X1 [K02861; EC 2.7.11.1]
Csnk2a1 (117703014): casein kinase II subunit alpha [K03097; EC 2.7.11.1]
Csnk2a2 (117723131): casein kinase II subunit alpha' isoform X1 [K03097; EC 2.7.11.1]
Csnk2b (117724357): casein kinase II subunit beta [K03115]
Tnf (117724681): tumor necrosis factor isoform X1 [K03156]
Ltb (117724801): lymphotoxin beta (TNF superfamily, member 3) [K03157]
Tnfrsf1a (117714946): tumor necrosis factor receptor superfamily member 1A [K03158]
Ltbr (117714951): lymphotoxin beta receptor TNFR superfamily member 3 [K03159]
Cd40 (117703570): tumor necrosis factor receptor superfamily member 5 isoform X1 [K03160]
Cd40lg (117695305): CD40 ligand [K03161]
Tradd (117723297): tumor necrosis factor receptor type 1-associated DEATH domain protein isoform X1 [K03171]
Traf1 (117703605): TNF receptor-associated factor 1 [K03172]
Traf2 (117710914): TNF receptor-associated factor 2 [K03173; EC 2.3.2.27]
Traf3 (117697234): TNF receptor-associated factor 3 [K03174]
Traf3 (143436754): TNF receptor-associated factor 3 [K03174]
Traf6 (117703656): TNF receptor-associated factor 6 [K03175; EC 2.3.2.27]
Il1r1 (117722628): interleukin-1 receptor type 1 [K04386]
Cd14 (117719855): monocyte differentiation antigen CD14 [K04391]
Gadd45b (117696104): growth arrest and DNA damage-inducible protein GADD45 beta [K04402]
Gadd45g (117713452): growth arrest and DNA damage-inducible protein GADD45 gamma [K04402]
Gadd45a (117715599): growth arrest and DNA damage-inducible protein GADD45 alpha [K04402]
Gadd45b (143435812): growth arrest and DNA-damage-inducible protein [K04402]
Tab1 (117719404): TGF-beta-activated kinase 1 and MAP3K7-binding protein 1 [K04403]
Tab2 (117700141): TGF-beta-activated kinase 1 and MAP3K7-binding protein 2 [K04404]
Tab2 (143440143): TAK1-binding protein 2 [K04404]
Map3k7 (117698575): mitogen-activated protein kinase kinase kinase 7 isoform X1 [K04427; EC 2.7.11.25]
Map3k7 (143438461): mitogen-activated protein kinase kinase kinase 7 isoform X1 [K04427; EC 2.7.11.25]
Map3k14 (117711275): mitogen-activated protein kinase kinase kinase 14 [K04466; EC 2.7.11.25]
117701914: inhibitor of nuclear factor kappa-B kinase subunit alpha-like [K04467; EC 2.7.11.10]
Chuk (117712831): inhibitor of nuclear factor kappa-B kinase subunit alpha isoform X1 [K04467; EC 2.7.11.10]
Nfkb2 (117706853): nuclear factor NF-kappa-B p100 subunit isoform X1 [K04469]
Il1b (117704054): interleukin-1 beta isoform X1 [K04519]
Bcl2l1 (117703673): bcl-2-like protein 1 [K04570]
Cflar (117705809): CASP8 and FADD-like apoptosis regulator [K04724]
Xiap (117694154): E3 ubiquitin-protein ligase XIAP [K04725; EC 2.3.2.27]
Atm (117699494): serine-protein kinase ATM [K04728; EC 2.7.11.1]
Atm (143439208): serine-protein kinase ATM isoform X1 [K04728; EC 2.7.11.1]
Myd88 (117693388): myeloid differentiation primary response protein MyD88 [K04729]
Irak1 (117694459): interleukin-1 receptor-associated kinase 1 isoform X1 [K04730; EC 2.7.11.1]
Irak4 (117718426): interleukin-1 receptor-associated kinase 4 [K04733; EC 2.7.11.1]
Nfkbia (117717335): NF-kappa-B inhibitor alpha [K04734]
Rela (117722582): transcription factor p65 [K04735]
Tnfrsf11a (117716048): tumor necrosis factor receptor superfamily member 11A [K05147]
Tnfrsf13c (117719201): tumor necrosis factor receptor superfamily member 13C isoform X1 [K05151]
Edar (117724650): tumor necrosis factor receptor superfamily member EDAR [K05162]
Eda2r (117695452): tumor necrosis factor receptor superfamily member 27 [K05163]
Lbp (117703516): lipopolysaccharide-binding protein [K05399]
Ly96 (117698776): lymphocyte antigen 96 [K05400]
Ly96 (143438599): lymphocyte antigen 96 [K05400]
Tirap (117699498): toll/interleukin-1 receptor domain-containing adapter protein [K05403]
Tirap (143438948): toll-interleukin 1 receptor (TIR) domain-containing adaptor protein [K05403]
Ticam2 (117719825): TRIF-related adaptor molecule [K05409]
Lta (117724852): lymphotoxin-alpha [K05468]
Tnfsf11 (117705932): tumor necrosis factor ligand superfamily member 11 isoform X1 [K05473]
Tnfsf13b (117721807): tumor necrosis factor ligand superfamily member 13B isoform X1 [K05476]
Tnfsf14 (117706079): tumor necrosis factor ligand superfamily member 14 [K05477]
Eda (117694721): ectodysplasin-A [K05480]
117712876: growth-regulated alpha protein isoform X1 [K05505]
117712987: C-X-C motif chemokine 2 [K05505]
117713027: C-X-C motif chemokine 3 [K05505]
Ccl19 (117709303): C-C motif chemokine 19 [K05512]
Ticam1 (117704938): TIR domain-containing adapter molecule 1 [K05842]
Lyn (117698663): tyrosine-protein kinase Lyn isoform X1 [K05854; EC 2.7.10.2]
Lyn (143438577): tyrosine-protein kinase Lyn isoform X1 [K05854; EC 2.7.10.2]
Syk (117714378): tyrosine-protein kinase SYK [K05855; EC 2.7.10.2]
Lck (117708651): LOW QUALITY PROTEIN: tyrosine-protein kinase Lck [K05856; EC 2.7.10.2]
Plcg2 (117723064): 1-phosphatidylinositol 4,5-bisphosphate phosphodiesterase gamma-2 [K05859; EC 3.1.4.11]
Icam1 (117714210): intercellular adhesion molecule 1 [K06490]
Vcam1 (117707792): vascular cell adhesion protein 1 [K06527]
Ikbkb (117721547): inhibitor of nuclear factor kappa-B kinase subunit beta isoform X3 [K07209; EC 2.7.11.10]
Ikbkg (117695513): NF-kappa-B essential modulator isoform X1 [K07210]
Zap70 (117722384): tyrosine-protein kinase ZAP-70 [K07360; EC 2.7.10.2]
Lat (117693614): linker for activation of T-cells family member 1 [K07362]
Card11 (143438047): caspase recruitment domain-containing protein 11 [K07367]
Bcl10 (117707552): B-cell CLL/lymphoma 10 [K07368]
Malt1 (117719843): mucosa-associated lymphoid tissue lymphoma translocation protein 1 [K07369; EC 3.4.22.-]
Btk (117694372): tyrosine-protein kinase BTK [K07370; EC 2.7.10.2]
Blnk (117702766): B-cell linker protein [K07371]
Cyld (117722957): ubiquitin carboxyl-terminal hydrolase CYLD isoform X1 [K08601; EC 3.4.19.12]
Relb (117709369): transcription factor RelB [K09253]
Traf5 (117716371): TNF receptor-associated factor 5 [K09849]
117701531: stromal cell-derived factor 1-like [K10031]
Cxcl12 (117715074): stromal cell-derived factor 1 [K10031]
Pidd1 (117709048): p53-induced death domain-containing protein 1 [K10130]
Tlr4 (117709586): toll-like receptor 4 isoform X1 [K10160]
Ube2i (117709912): SUMO-conjugating enzyme UBC9 isoform X2 [K10577]
Trim25 (117711101): E3 ubiquitin/ISG15 ligase TRIM25 [K10652; EC 2.3.2.27]
117711612: E3 ubiquitin-protein ligase TRIM65-like [K10652; EC 2.3.2.27]
Tnfaip3 (117701024): tumor necrosis factor alpha-induced protein 3 isoform X1 [K11859; EC 3.4.19.12]
Tnfaip3 (143441016): tumor necrosis factor alpha-induced protein 3 isoform X1 [K11859; EC 3.4.19.12]
Ptgs2 (117716475): prostaglandin G/H synthase 2 [K11987; EC 1.14.99.1]
Rigi (117709414): antiviral innate immune response receptor RIG-I [K12646; EC 5.6.2.6]
Tab3 (117694849): TGF-beta-activated kinase 1 and MAP3K7-binding protein 3 [K12793]
117711540: C-C motif chemokine 4 [K12964]
117699887: baculoviral IAP repeat-containing protein 2/3 [K16060]
117699964: baculoviral IAP repeat-containing protein 2/3 [K16060]
143439696: baculoviral IAP repeat-containing protein 3 isoform X1 [K16060]
143439697: baculoviral IAP repeat-containing protein 2 [K16060]
Ccl21 (117708816): C-C motif chemokine 21 [K16062]
Pias4 (143435801): E3 SUMO-protein ligase PIAS4 isoform X1 [K16065; EC 2.3.2.27]
Erc1 (117714885): LOW QUALITY PROTEIN: ELKS\/Rab6-interacting\/CAST family member 1 [K16072]
Prkcq (117714103): protein kinase C theta type [K18052; EC 2.7.11.13]
Prkcb (117717067): protein kinase C beta type isoform X1 [K19662; EC 2.7.11.13]
Card10 (117719105): caspase recruitment domain-containing protein 10 [K20912]
Card14 (117710086): caspase recruitment domain-containing protein 14 [K20913]
Edaradd (117714183): ectodysplasin-A receptor-associated adapter protein [K23324]
Parp1 (117721518): poly [ADP-ribose] polymerase 1 [K24070; EC 2.4.2.30]
Ppp1r13l (117720428): relA-associated inhibitor [K27356]
